Phosphatidylglycerol biosynthesis in Cryptococcus wingfieldii CBS 7118

Class: Phospholipid metabolism. Proteins placed by automatic annotation (unreviewed entries).

Sub-pathway: phosphatidylglycerol from CDP-diacylglycerol
Step 1 of 2: CDP-diacylglycerol--glycerol-3-phosphate 1-phosphatidyltransferase (EC 2.7.8.5). Genes: L198_01150 (A0A1E3K3A2)
  a CDP-1,2-diacyl-sn-glycerol + sn-glycerol 3-phosphate = a 1,2-diacyl-sn-glycero-3-phospho-(1'-sn-glycero-3'-phosphate) + CMP + H(+) [RHEA:12593]
